# Butanoate metabolism - Paenibacillus cellulosilyticus
KEGG pathway pcel00650
Organism: Paenibacillus cellulosilyticus (Prokaryotes > Bacteria > Bacilli > Paenibacillus)
The steps and any description are KEGG's general ones. This genome's genes are matched to them by orthology.
Class: Metabolism > Carbohydrate metabolism

Reactions
- Acetyl-CoA <=> Acetoacetyl-CoA. 2 Acetyl-CoA <=> CoA + Acetoacetyl-CoA (R00238, EC 2.3.1.9). Catalysed by acetyl-CoA C-acetyltransferase: HUB94_17470.
- Succinate <=> Fumarate. Quinone + Succinate <=> Hydroquinone + Fumarate (R02164, EC 1.3.5.1). Catalysed by succinate dehydrogenase flavoprotein subunit: sdhA (HUB94_21320); succinate dehydrogenase iron-sulfur subunit: sdhB (HUB94_21315); succinate dehydrogenase cytochrome b subunit: HUB94_21325.
- Pyruvate => Acetyl-CoA. Acetyl-CoA + Formate <=> CoA + Pyruvate (R00212, EC 2.3.1.54). Catalysed by formate C-acetyltransferase: pflB (HUB94_05750).
- Pyruvate => (S)-2-Acetolactate. (S)-2-Acetolactate + CO2 <=> 2 Pyruvate (R00226, EC 2.2.1.6). Catalysed by acetolactate synthase I/II/III large subunit: ilvB (HUB94_25840), ilvB (HUB94_08065); acetolactate synthase I/III small subunit: ilvN (HUB94_25835), ilvN (HUB94_08070).
- Pyruvate => Acetyl-CoA. 2 Reduced ferredoxin + Acetyl-CoA + CO2 + 2 H+ <=> 2 Oxidized ferredoxin + Pyruvate + CoA (R01196, EC 1.2.7.11). Catalysed by 2-oxoglutarate/2-oxoacid ferredoxin oxidoreductase subunit alpha: HUB94_18365; 2-oxoglutarate/2-oxoacid ferredoxin oxidoreductase subunit beta: HUB94_18360.
- Butanal => Butanoyl-CoA. Butanal + CoA + NAD+ <=> Butanoyl-CoA + NADH + H+ (R01172, EC 1.2.1.10). Catalysed by acetaldehyde dehydrogenase / alcohol dehydrogenase: adhE (HUB94_05755).
- Butanoyl-CoA => Crotonoyl-CoA. Butanoyl-CoA + FAD <=> FADH2 + Crotonoyl-CoA (R01175, EC 1.3.8.1). Catalysed by butyryl-CoA dehydrogenase: HUB94_17475.
- Crotonoyl-CoA => Butanoyl-CoA. Butanoyl-CoA + NAD+ <=> Crotonoyl-CoA + NADH + H+ (R01171, EC 1.3.1.44). Catalysed by enoyl-[acyl-carrier protein] reductase / trans-2-enoyl-CoA reductase (NAD+): HUB94_10835.
- (S)-3-Hydroxybutanoyl-CoA <=> Acetoacetyl-CoA. (S)-3-Hydroxybutanoyl-CoA + NAD+ <=> Acetoacetyl-CoA + NADH + H+ (R01975, EC 1.1.1.35). Catalysed by 3-hydroxyacyl-CoA dehydrogenase: HUB94_28765; 3-hydroxyacyl-CoA dehydrogenase: HUB94_05670.
- (S)-3-Hydroxybutanoyl-CoA <=> Acetoacetyl-CoA. (S)-3-Hydroxybutanoyl-CoA + NADP+ <=> Acetoacetyl-CoA + NADPH + H+ (R01976, EC 1.1.1.157). Catalysed by 3-hydroxybutyryl-CoA dehydrogenase: HUB94_17085, HUB94_17465, HUB94_08765, HUB94_14260.
- 2-Hydroxyglutarate <=> 2-Hydroxyglutaryl-CoA. Acetyl-CoA + 2-Hydroxyglutarate <=> Acetate + 2-Hydroxyglutaryl-CoA (R04000, EC 2.8.3.12). Catalysed by glutaconate CoA-transferase, subunit A: HUB94_04495; glutaconate CoA-transferase, subunit B: HUB94_04500.

Compounds on the reference map, across all species
Pyruvate; Acetyl-CoA; L-Glutamate; 2-Oxoglutarate; Succinate; Succinyl-CoA; Fumarate; Methanol; Butanoyl-CoA; Acetoacetate; Acetone; Succinate semialdehyde; Butanoic acid; Acetoacetyl-CoA; 4-Aminobutanoate; (S)-3-Hydroxy-3-methylglutaryl-CoA; (R)-Malate; Diacetyl; (R)-Acetoin; Crotonoyl-CoA; 4-Hydroxybutanoic acid; (R)-3-Hydroxybutanoate; (S)-3-Hydroxybutanoyl-CoA; Maleic acid; Butanal; (S)-Acetoin; Propan-2-ol; Vinylacetyl-CoA; Glutaconyl-1-CoA; Butanoylphosphate; 2-Hydroxyglutarate; (R,R)-Butane-2,3-diol; (S,S)-Butane-2,3-diol; 2-Hydroxyglutaryl-CoA; (R)-3-Hydroxybutanoyl-CoA; (R)-3-((R)-3-Hydroxybutanoyloxy)butanoate; (S)-2-Acetolactate; 1-Butanol; Poly-beta-hydroxybutyrate; 3-Butynoate; 3-Butyn-1-al; 3-Butyn-1-ol; 4-Hydroxybutyryl-CoA; Methyl acetate; meso-2,3-Butanediol; Propane; Butane

Related pathways
- Glycolysis / Gluconeogenesis; Citrate cycle (TCA cycle); Alanine, aspartate and glutamate metabolism; Arginine and proline metabolism; Pyruvate metabolism; Vitamin B6 metabolism
